1-deoxy-D-xylulose 5-phosphate biosynthesis in Peteryoungia glycinendophytica

Class: Metabolic intermediate biosynthesis. Proteins placed by automatic annotation (unreviewed entries).

Sub-pathway: 1-deoxy-D-xylulose 5-phosphate from D-glyceraldehyde 3-phosphate and pyruvate
Step 1 of 1: 1-deoxy-D-xylulose-5-phosphate synthase (EC 2.2.1.7). Genes: dxs (FJQ55_18890, A0A504TZM1), dxs (FJQ55_04655, A0A504UM37)
  D-glyceraldehyde 3-phosphate + pyruvate + H(+) = 1-deoxy-D-xylulose 5-phosphate + CO2 [RHEA:12605]
